A KEGG organism pathway
Organism: Citrobacter amalonaticus Y19 (Prokaryotes > Bacteria > Enterobacteria > Citrobacter)
The steps and any description are KEGG's general ones. This genome's genes are matched to them by orthology.

[Reaction sequence 1]
Step 1: Pyruvate => (S)-2-Acetolactate. (S)-2-Acetolactate + CO2 <=> 2 Pyruvate (R00226, EC 2.2.1.6). Catalysed by acetolactate synthase I/II/III large subunit: F384_20480, F384_20070, F384_00395; acetolactate synthase I/III small subunit: F384_20065, ilvH (F384_00400); acetolactate synthase II small subunit: ilvM (F384_20485).
Step 2: (S)-2-Acetolactate <=> 3-Hydroxy-3-methyl-2-oxobutanoic acid (R05071, EC 1.1.1.86). Catalysed by ketol-acid reductoisomerase: F384_20515.
Step 3: 3-Hydroxy-3-methyl-2-oxobutanoic acid <=> (R)-2,3-Dihydroxy-3-methylbutanoate. (R)-2,3-Dihydroxy-3-methylbutanoate + NADP+ <=> 3-Hydroxy-3-methyl-2-oxobutanoic acid + NADPH + H+ (R04440, EC 1.1.1.86). Catalysed by ketol-acid reductoisomerase: F384_20515.
- Alternative to steps 2-3: (S)-2-Acetolactate => (R)-2,3-Dihydroxy-3-methylbutanoate. (R)-2,3-Dihydroxy-3-methylbutanoate + NADP+ <=> (S)-2-Acetolactate + NADPH + H+ (R04439, EC 1.1.1.86). Catalysed by ketol-acid reductoisomerase: F384_20515.
Step 4: (R)-2,3-Dihydroxy-3-methylbutanoate => 3-Methyl-2-oxobutanoic acid. (R)-2,3-Dihydroxy-3-methylbutanoate <=> 3-Methyl-2-oxobutanoic acid + H2O (R04441, EC 4.2.1.9). Catalysed by dihydroxy-acid dehydratase: F384_20495, F384_18620.
Step 5: 3-Methyl-2-oxobutanoic acid => L-Valine. L-Valine + 2-Oxoglutarate <=> 3-Methyl-2-oxobutanoic acid + L-Glutamate (R01214, EC 2.6.1.42). Catalysed by branched-chain amino acid aminotransferase: F384_20490.
Step 6: New starting compound: 2-Oxobutanoate => (S)-2-Aceto-2-hydroxybutanoate. Pyruvate + 2-Oxobutanoate <=> (S)-2-Aceto-2-hydroxybutanoate + CO2 (R08648, EC 2.2.1.6). Catalysed by acetolactate synthase I/II/III large subunit: F384_20480, F384_20070, F384_00395; acetolactate synthase I/III small subunit: F384_20065, ilvH; acetolactate synthase II small subunit: ilvM.
Step 7: (S)-2-Aceto-2-hydroxybutanoate <=> (R)-3-Hydroxy-3-methyl-2-oxopentanoate (R05069, EC 1.1.1.86). Catalysed by ketol-acid reductoisomerase: F384_20515.
Step 8: (R)-3-Hydroxy-3-methyl-2-oxopentanoate <=> (R)-2,3-Dihydroxy-3-methylpentanoate. (R)-2,3-Dihydroxy-3-methylpentanoate + NADP+ <=> (R)-3-Hydroxy-3-methyl-2-oxopentanoate + NADPH + H+ (R05068, EC 1.1.1.86). Catalysed by ketol-acid reductoisomerase: F384_20515.
Step 9: (R)-2,3-Dihydroxy-3-methylpentanoate => (S)-3-Methyl-2-oxopentanoic acid. (R)-2,3-Dihydroxy-3-methylpentanoate <=> (S)-3-Methyl-2-oxopentanoic acid + H2O (R05070, EC 4.2.1.9). Catalysed by dihydroxy-acid dehydratase: F384_20495, F384_18620.
Step 10: (S)-3-Methyl-2-oxopentanoic acid => L-Isoleucine. L-Isoleucine + 2-Oxoglutarate <=> (S)-3-Methyl-2-oxopentanoic acid + L-Glutamate (R02199, EC 2.6.1.42). Catalysed by branched-chain amino acid aminotransferase: F384_20490.

[Reaction sequence 2]
Step 1: 3-Methyl-2-oxobutanoic acid + Acetyl-CoA => alpha-Isopropylmalate. alpha-Isopropylmalate + CoA <=> Acetyl-CoA + 3-Methyl-2-oxobutanoic acid + H2O (R01213, EC 2.3.3.13). Catalysed by 2-isopropylmalate synthase: F384_00385.
Step 2: alpha-Isopropylmalate <=> (2R,3S)-3-Isopropylmalate. alpha-Isopropylmalate <=> 2-Isopropylmaleate + H2O (R03968, EC 4.2.1.33). Catalysed by 3-isopropylmalate/(R)-2-methylmalate dehydratase large subunit: F384_00375; 3-isopropylmalate/(R)-2-methylmalate dehydratase small subunit: leuD (F384_00370). Then: (2R,3S)-3-Isopropylmalate <=> 2-Isopropylmaleate + H2O (R04001, EC 4.2.1.33). Catalysed by 3-isopropylmalate/(R)-2-methylmalate dehydratase large subunit: F384_00375; 3-isopropylmalate/(R)-2-methylmalate dehydratase small subunit: leuD.
Step 3: (2R,3S)-3-Isopropylmalate => 4-Methyl-2-oxopentanoate. (2R,3S)-3-Isopropylmalate + NAD+ <=> (2S)-2-Isopropyl-3-oxosuccinate + NADH + H+ (R04426, EC 1.1.1.85). Catalysed by 3-isopropylmalate dehydrogenase: F384_00380. Then: 4-Methyl-2-oxopentanoate + CO2 <=> (2S)-2-Isopropyl-3-oxosuccinate (R01652). Non-enzymatic.

[Reaction sequence 3 (genes listed for only part of it)]
Step 1: Pyruvate => (R)-2-Methylmalate. Reaction R07399. No gene is listed for this step.
Step 2: (R)-2-Methylmalate => 2-Methylmaleate. (R)-2-Methylmalate <=> 2-Methylmaleate + H2O (R03896, EC 4.2.1.35). Catalysed by 3-isopropylmalate/(R)-2-methylmalate dehydratase large subunit: F384_00375; 3-isopropylmalate/(R)-2-methylmalate dehydratase small subunit: leuD.
Step 3: 2-Methylmaleate => D-erythro-3-Methylmalate. 2-Methylmaleate + H2O <=> D-erythro-3-Methylmalate (R03898, EC 4.2.1.35). Catalysed by 3-isopropylmalate/(R)-2-methylmalate dehydratase large subunit: F384_00375; 3-isopropylmalate/(R)-2-methylmalate dehydratase small subunit: leuD.
Step 4: D-erythro-3-Methylmalate => 2-Oxobutanoate. 2-Oxobutanoate + CO2 + NADH + H+ <=> D-erythro-3-Methylmalate + NAD+ (R00994, EC 1.1.1.85). Catalysed by 3-isopropylmalate dehydrogenase: F384_00380.

[Further reactions]
- L-Threonine => 2-Oxobutanoate. L-Threonine <=> 2-Oxobutanoate + Ammonia (R00996, EC 4.3.1.19). Catalysed by threonine dehydratase: F384_20500, eutB (F384_12900), F384_17145.
- 3-Methyl-2-oxobutanoic acid <=> L-Valine. L-Valine + Pyruvate <=> 3-Methyl-2-oxobutanoic acid + L-Alanine (R01215, EC 2.6.1.66). Catalysed by valine--pyruvate aminotransferase: avtA (F384_19375); alanine-synthesizing transaminase: F384_12225.
- L-Leucine <=> 4-Methyl-2-oxopentanoate. L-Leucine + 2-Oxoglutarate <=> 4-Methyl-2-oxopentanoate + L-Glutamate (R01090, EC 2.6.1.42). Catalysed by branched-chain amino acid aminotransferase: F384_20490.

This pathway is Valine, leucine and isoleucine biosynthesis - Citrobacter amalonaticus Y19.
KEGG pathway cama00290
Class: Metabolism > Amino acid metabolism

[Modules complete in this genome]
- Valine/isoleucine biosynthesis, pyruvate => valine / 2-oxobutanoate => isoleucine (M00019)
- Isoleucine biosynthesis, threonine => 2-oxobutanoate => isoleucine (M00570)
- Leucine biosynthesis, 2-oxoisovalerate => 2-oxoisocaproate (M00432)
